DTTP biosynthesis in Mariniradius saccharolyticus AK6

Class: Pyrimidine metabolism. Proteins placed by automatic annotation (unreviewed entries).

Member: thymidylate synthase (EC 2.1.1.45). Genes: thyA (C943_01122, M7X4P3)
  dUMP + (6R)-5,10-methylene-5,6,7,8-tetrahydrofolate = 7,8-dihydrofolate + dTMP [RHEA:12104]
